# Protein homeostasis > protein quality control > ER Quality Control (ERQC) machinery > BiP chaperone system > ERdj3B-BiP-SDF2 chaperone complex > co-chaperone component ERdj3a

Organism: Carpinus fangiana
Source: MapMan bin assignment (PLAZA 5.0)

Genes assigned to this bin (1):
- Cfa005825

Identifier: 19.1.1.2.1.2
Parent bin: Protein homeostasis > protein quality control > ER Quality Control (ERQC) machinery > BiP chaperone system > ERdj3B-BiP-SDF2 chaperone complex
